Pathway: Riboflavin metabolism - Phlebotomus papatasi
KEGG pathway ppap00740
Organism: Phlebotomus papatasi (Eukaryotes > Animals > Insects > Diptera)
Derived from the reference map by orthology, which does not show that the pathway is active here.
Only part of this genome's gene assignments is listed here.
Class: Metabolism > Metabolism of cofactors and vitamins

[Reactions]
Riboflavin => FMN. ATP + Riboflavin <=> ADP + FMN (R00549, EC 2.7.1.26). Catalysed by riboflavin kinase: Rfk (129799081).
FMN => FAD. ATP + FMN <=> Diphosphate + FAD (R00161, EC 2.7.7.2). Catalysed by FAD synthetase: Flad2 (129809692).
FMN => Riboflavin. FMN + H2O <=> Riboflavin + Orthophosphate (R00548, EC 3.1.3.2). Catalysed by lysosomal acid phosphatase: 129799884.
